Nucleotide salvage pathway in Odoribacter splanchnicus ERR1204067
Subsystem of AGORA2 Odoribacter splanchnicus ERR1204067, a genome-scale metabolic model of Odoribacter splanchnicus ERR1204067, version 2.01. It holds 3 reactions and 2 genes.
Reactions are grouped by the subsystem they have in other AGORA2 strains.

reaction | equation | compartment | EC | gene rule | PMID
GUAPRT: Guanine Phosphoribosyltransferase | Guanine + 5-Phospho-alpha-D-ribose 1-diphosphate => GMP + Diphosphate | cytoplasm | 2.4.2.22, 2.4.2.7, 2.4.2.8 | ERR1204067.contigs.RAST.CDS.1724 | -
HXPRT: Hypoxanthine Phosphoribosyltransferase (Hypoxanthine) | Hypoxanthine + 5-Phospho-alpha-D-ribose 1-diphosphate => IMP + Diphosphate | cytoplasm | 2.4.2.8 | ERR1204067.contigs.RAST.CDS.1724 | -
UPPRT: uracil phosphoribosyltransferase | 5-Phospho-alpha-D-ribose 1-diphosphate + uracil => Diphosphate + UMP | cytoplasm | 2.4.2.9 | unknown gene and ERR1204067.contigs.RAST.CDS.1356 | -

Genes: ERR1204067.contigs.RAST.CDS.1724, ERR1204067.contigs.RAST.CDS.1356